Organism: Streptococcus oralis subsp. oralis. Proteins placed by automatic annotation (unreviewed entries).

Sub-pathway: D-ribose 5-phosphate from D-ribulose 5-phosphate (non-oxidative stage)
Step 1 of 1: ribose-5-phosphate isomerase (EC 5.3.1.6). Genes: rpiA (B7712_05765, A0A1X1IAJ8)
  aldehydo-D-ribose 5-phosphate = D-ribulose 5-phosphate [RHEA:14657]

Sub-pathway: D-ribulose 5-phosphate from D-glucose 6-phosphate (oxidative stage)
Step 1 of 3: glucose-6-phosphate dehydrogenase (NADP(+)) (EC 1.1.1.49); glucose-6-phosphate dehydrogenase [NAD(P)(+)] (EC 1.1.1.363). Genes: zwf (B7712_07115, A0A1X1ID09)
  D-glucose 6-phosphate + NADP(+) = 6-phospho-D-glucono-1,5-lactone + NADPH + H(+) [RHEA:15841]
Step 3 of 3: phosphogluconate dehydrogenase (NADP(+)-dependent, decarboxylating) (EC 1.1.1.44). Genes: B7712_08600 (A0A1X1I8J6)
  6-phospho-D-gluconate + NADP(+) = D-ribulose 5-phosphate + CO2 + NADPH [RHEA:10116]

Pathway: pentose phosphate pathway (carbohydrate degradation) in Streptococcus oralis subsp. oralis.
